D-Amino acid metabolism - Leptodesmis sichuanensis
KEGG pathway lsc00470
Organism: Leptodesmis sichuanensis (Prokaryotes > Bacteria > Cyanobacteriota > Leptodesmis)
The steps and any description are KEGG's general ones. This genome's genes are matched to them by orthology.
Class: Metabolism > Metabolism of other amino acids

[Reactions]
- L-Alanine <=> D-Alanine (R00401, EC 5.1.1.1). Catalysed by alanine racemase: alr (KIK02_18070).
- D-Alanine => D-Alanyl-D-alanine. ATP + 2 D-Alanine <=> ADP + Orthophosphate + D-Alanyl-D-alanine (R01150, EC 6.3.2.4). Catalysed by D-alanine-D-alanine ligase: KIK02_06390.
- D-Glutamine => D-Glutamate. D-Glutamine + H2O <=> D-Glutamate + Ammonia (R01579, EC 3.5.1.2). Catalysed by glutaminase: glsA (KIK02_19780); phosphoribosylformylglycinamidine synthase subunit PurQ / glutaminase: purQ (KIK02_18610).
- D-Glutamate => UDP-N-acetylmuramoyl-L-alanyl-D-glutamate. ATP + UDP-N-acetylmuramoyl-L-alanine + D-Glutamate <=> ADP + Orthophosphate + UDP-N-acetylmuramoyl-L-alanyl-D-glutamate (R02783, EC 6.3.2.9). Catalysed by UDP-N-acetylmuramoylalanine--D-glutamate ligase: KIK02_22725.
- D-Glutamate => N-Acetyl-D-glutamate. D-Glutamate + Acetyl-CoA <=> N-Acetyl-D-glutamate + CoA (R13096, EC 2.3.1.-). Catalysed by D-glutamate N-acetyltransferase: KIK02_10265.
- N-Acetyl-D-glutamate <=> N-Acetyl-L-glutamate (R13097, EC 5.1.1.25). Catalysed by L-Ala-D/L-Glu epimerase / N-acetyl-D-glutamate racemase: KIK02_10285.
- L-Glutamate <=> D-Glutamate (R00260, EC 5.1.1.3). Catalysed by glutamate racemase: KIK02_18765.
- LL-2,6-Diaminoheptanedioate <=> meso-2,6-Diaminoheptanedioate (R02735, EC 5.1.1.7). Catalysed by diaminopimelate epimerase: KIK02_02560.
- meso-2,6-Diaminoheptanedioate => L-Lysine. meso-2,6-Diaminoheptanedioate <=> L-Lysine + CO2 (R00451, EC 4.1.1.20). Catalysed by diaminopimelate decarboxylase: lysA (KIK02_17720).
